Organism: Kalanchoe laxiflora
Source: PlantRegMap
Method: promoter scan with the factor's binding motif, no further support

Genes with the motif in their promoter (516):
Kaladp0955s0018, Kaladp0044s0032, Kaladp0024s0106, Kaladp0050s0120, Kaladp0049s0013, Kaladp0048s0919, Kaladp0039s0278, Kaladp0060s0138, Kaladp0027s0065, Kaladp0032s0455, Kaladp0076s0250, Kaladp0039s0723, Kaladp0250s0004, Kaladp0046s0326, Kaladp0102s0037, Kaladp0046s0273, Kaladp0015s0113, Kaladp0011s1294, Kaladp0063s0064, Kaladp0043s0229, Kaladp0060s0175, Kaladp0024s0440, Kaladp0045s0040, Kaladp0008s0568, Kaladp0102s0044,
Kaladp0069s0072, Kaladp0082s0019, Kaladp0085s0014, Kaladp0068s0178, Kaladp0840s0008, Kaladp0094s0052, Kaladp0071s0036, Kaladp0081s0240, Kaladp0979s0009, Kaladp0066s0009, Kaladp0247s0012, Kaladp0043s0076, Kaladp0085s0128, Kaladp0036s0297, Kaladp0066s0089, Kaladp0020s0142, Kaladp0036s0293, Kaladp0099s0017, Kaladp0076s0240, Kaladp0008s0712, Kaladp0083s0068, Kaladp0046s0278, Kaladp0079s0159, Kaladp0033s0233, Kaladp0044s0071,
Kaladp0008s0740, Kaladp0098s0134, Kaladp0006s0107, Kaladp0035s0011, Kaladp0089s0061, Kaladp0048s0432, Kaladp0019s0098, Kaladp1319s0044, Kaladp0026s0084, Kaladp0004s0010, Kaladp0955s0008, Kaladp0095s0400, Kaladp0059s0082, Kaladp0058s0491, Kaladp0079s0059, Kaladp0008s0141, Kaladp0019s0141, Kaladp0079s0132, Kaladp0053s0599, Kaladp0053s0095, Kaladp1221s0044, Kaladp0036s0139, Kaladp0033s0001, Kaladp0048s0965, Kaladp0011s0444,
Kaladp0058s0580, Kaladp0011s1170, Kaladp0076s0129, Kaladp0026s0138, Kaladp0515s0172, Kaladp0055s0125, Kaladp0060s0315, Kaladp0037s0472, Kaladp0028s0003, Kaladp0037s0358, Kaladp0043s0156, Kaladp0073s0012, Kaladp1314s0006, Kaladp0011s1135, Kaladp0039s0017, Kaladp0872s0004, Kaladp0040s0255, Kaladp1129s0012, Kaladp0028s0002, Kaladp0064s0064, Kaladp0060s0183, Kaladp0011s0722, Kaladp0034s0047, Kaladp0081s0196, Kaladp0747s0022,
Kaladp0047s0180, Kaladp0059s0081, Kaladp0056s0071, Kaladp0066s0011, Kaladp0046s0313, Kaladp0042s0358, Kaladp0010s0166, Kaladp0059s0232, Kaladp0079s0183, Kaladp0395s0024, Kaladp0053s0502, Kaladp0004s0007, Kaladp0418s0019, Kaladp1257s0001, Kaladp0048s0653, Kaladp0091s0098, Kaladp0049s0012, Kaladp0032s0356, Kaladp0055s0273, Kaladp0808s0010, Kaladp0003s0135, Kaladp0418s0020, Kaladp0089s0012, Kaladp0045s0190, Kaladp0026s0147,
Kaladp0067s0032, Kaladp0063s0036, Kaladp0011s1317, Kaladp0024s0750, Kaladp0083s0010, Kaladp0011s0342, Kaladp0062s0149, Kaladp0521s0002, Kaladp0042s0043, Kaladp0028s0071, Kaladp0085s0024, Kaladp0067s0183, Kaladp0067s0044, Kaladp0038s0030, Kaladp0059s0089, Kaladp0059s0361, Kaladp0044s0021, Kaladp0045s0306, Kaladp0059s0129, Kaladp0058s0187, Kaladp0034s0236, Kaladp0039s0691, Kaladp0024s0123, Kaladp0060s0008, Kaladp0099s0115,
Kaladp0053s0664, Kaladp0068s0047, Kaladp0055s0088, Kaladp0004s0008, Kaladp0011s0886, Kaladp0030s0060, Kaladp1116s0002, Kaladp0046s0194, Kaladp0024s0240, Kaladp0050s0011, Kaladp0052s0006, Kaladp0033s0123, Kaladp0088s0114, Kaladp0515s0165, Kaladp0674s0081, Kaladp0059s0061, Kaladp0045s0420, Kaladp0048s0887, Kaladp0837s0008, Kaladp0042s0292, Kaladp0011s1322, Kaladp0095s0311, Kaladp0098s0107, Kaladp0024s0499, Kaladp0108s0005,
Kaladp0069s0078, Kaladp0091s0167, Kaladp0061s0154, Kaladp0080s0121, Kaladp0057s0140, Kaladp1198s0004, Kaladp0024s0008, Kaladp0002s0083, Kaladp0039s0179, Kaladp0395s0034, Kaladp0192s0014, Kaladp1314s0007, Kaladp0074s0001, Kaladp0042s0084, Kaladp0045s0404, Kaladp0060s0112, Kaladp0061s0153, Kaladp0089s0131, Kaladp0001s0102, Kaladp0050s0319, Kaladp0005s0002, Kaladp0060s0184, Kaladp0003s0153, Kaladp0071s0435, Kaladp0053s0535,
Kaladp0047s0078, Kaladp0086s0006, Kaladp0442s0007, Kaladp0550s0034, Kaladp0025s0041, Kaladp0102s0119, Kaladp0045s0184, Kaladp0092s0114, Kaladp0036s0318, Kaladp0011s0435, Kaladp0093s0173, Kaladp0011s0827, Kaladp1006s0004, Kaladp0030s0107, Kaladp0011s0714, Kaladp0046s0160, Kaladp0095s0816, Kaladp0045s0124, Kaladp0099s0015, Kaladp0101s0217, Kaladp0047s0169, Kaladp0266s0006, Kaladp0008s0342, Kaladp0095s0832, Kaladp0047s0040,
Kaladp0071s0465, Kaladp0037s0110, Kaladp0079s0108, Kaladp0061s0029, Kaladp0047s0088, Kaladp0955s0009, Kaladp0007s0018, Kaladp0348s0002, Kaladp0015s0152, Kaladp0055s0248, Kaladp1153s0006, Kaladp0032s0073, Kaladp0192s0032, Kaladp0152s0024, Kaladp0060s0307, Kaladp0607s0012, Kaladp0092s0046, Kaladp0674s0174, Kaladp0048s0289, Kaladp0016s0356, Kaladp0094s0051, Kaladp0045s0113, Kaladp0351s0013, Kaladp0051s0063, Kaladp0063s0040,
Kaladp0095s0619, Kaladp0018s0029, Kaladp0064s0061, Kaladp0666s0031, Kaladp0607s0044, Kaladp0058s0380, Kaladp1004s0001, Kaladp0008s0286, Kaladp0001s0071, Kaladp0056s0067, Kaladp0050s0151, Kaladp0022s0190, Kaladp0013s0033, Kaladp0048s0616, Kaladp0008s0087, Kaladp0040s0352, Kaladp0029s0075, Kaladp0099s0105, Kaladp0045s0308, Kaladp0554s0003, Kaladp0079s0060, Kaladp1221s0012, Kaladp0440s0002, Kaladp0040s0115, Kaladp0090s0028,
Kaladp0081s0385, Kaladp1262s0002, Kaladp0055s0333, Kaladp0010s0181, Kaladp0076s0342, Kaladp0011s0074, Kaladp0023s0096, Kaladp0031s0067, Kaladp0037s0372, Kaladp0011s0828, Kaladp0043s0051, Kaladp0010s0075, Kaladp0255s0003, Kaladp0039s0632, Kaladp0084s0081, Kaladp0001s0099, Kaladp0045s0485, Kaladp0011s0916, Kaladp0048s0443, Kaladp0550s0055, Kaladp0048s0599, Kaladp0055s0451, Kaladp0040s0427, Kaladp0010s0082, Kaladp0102s0065,
Kaladp0162s0001, Kaladp0010s0167, Kaladp0036s0177, Kaladp0081s0345, Kaladp0051s0044, Kaladp0055s0062, Kaladp0036s0070, Kaladp0068s0219, Kaladp0053s0544, Kaladp0016s0032, Kaladp0068s0143, Kaladp0066s0069, Kaladp0031s0073, Kaladp0086s0020, Kaladp0053s0296, Kaladp0048s0522, Kaladp0076s0290, Kaladp0042s0060, Kaladp0967s0016, Kaladp0040s0595, Kaladp0089s0077, Kaladp0062s0035, Kaladp0047s0256, Kaladp0029s0041, Kaladp0008s0526,
Kaladp0037s0507, Kaladp0674s0080, Kaladp0095s0513, Kaladp0533s0002, Kaladp0062s0116, Kaladp0071s0263, Kaladp0674s0154, Kaladp1251s0006, Kaladp0082s0119, Kaladp1006s0027, Kaladp0102s0069, Kaladp0011s0170, Kaladp0071s0053, Kaladp0002s0084, Kaladp0040s0351, Kaladp0081s0166, Kaladp0081s0301, Kaladp0011s0586, Kaladp0101s0193, Kaladp0008s0565, Kaladp0039s0772, Kaladp0048s0344, Kaladp0098s0141, Kaladp0008s0250, Kaladp0011s0167,
Kaladp0032s0091, Kaladp0024s0398, Kaladp0095s0113, Kaladp0011s0118, Kaladp0095s0584, Kaladp0011s1350, Kaladp0042s0214, Kaladp1295s0016, Kaladp0050s0041, Kaladp0056s0013, Kaladp0048s0164, Kaladp0375s0018, Kaladp0088s0010, Kaladp0033s0038, Kaladp0050s0201, Kaladp0070s0133, Kaladp0086s0005, Kaladp0024s0441, Kaladp0048s0372, Kaladp1324s0037, Kaladp0059s0299, Kaladp0037s0522, Kaladp0001s0108, Kaladp0053s0584, Kaladp1116s0003,
Kaladp0043s0230, Kaladp0024s0338, Kaladp0009s0019, Kaladp1203s0005, Kaladp0091s0166, Kaladp0098s0212, Kaladp0086s0039, Kaladp0032s0300, Kaladp0064s0157, Kaladp0045s0494, Kaladp1236s0001, Kaladp0059s0260, Kaladp0055s0130, Kaladp0085s0070, Kaladp0039s0501, Kaladp0515s0222, Kaladp0011s0860, Kaladp0053s0151, Kaladp0101s0267, Kaladp0073s0008, Kaladp0067s0013, Kaladp0048s0546, Kaladp0045s0375, Kaladp0053s0653, Kaladp0007s0014,
Kaladp0046s0096, Kaladp0048s0434, Kaladp0008s0047, Kaladp0020s0149, Kaladp1319s0017, Kaladp0094s0022, Kaladp0059s0144, Kaladp0095s0514, Kaladp0060s0395, Kaladp0081s0038, Kaladp0059s0131, Kaladp0053s0124, Kaladp0024s0864, Kaladp0863s0012, Kaladp0064s0036, Kaladp0037s0510, Kaladp0094s0121, Kaladp0070s0012, Kaladp0005s0034, Kaladp0080s0074, Kaladp0192s0023, Kaladp0069s0015, Kaladp0093s0016, Kaladp0040s0662, Kaladp0028s0091,
Kaladp1207s0001, Kaladp0102s0032, Kaladp0012s0026, Kaladp0039s0258, Kaladp0043s0172, Kaladp0036s0027, Kaladp0300s0004, Kaladp0060s0007, Kaladp0131s0041, Kaladp0048s0505, Kaladp0074s0009, Kaladp0069s0027, Kaladp0487s0006, Kaladp0078s0014, Kaladp0099s0030, Kaladp0001s0123, Kaladp1262s0003, Kaladp0020s0001, Kaladp0042s0058, Kaladp0674s0092, Kaladp0095s0622, Kaladp0053s0335, Kaladp0042s0088, Kaladp1016s0011, Kaladp0073s0136,
Kaladp0020s0120, Kaladp0076s0287, Kaladp0002s0102, Kaladp1216s0001, Kaladp0055s0060, Kaladp0032s0051, Kaladp1324s0010, Kaladp0060s0375, Kaladp0092s0215, Kaladp0016s0030, Kaladp0049s0016, Kaladp0011s0073, Kaladp0032s0430, Kaladp0867s0037, Kaladp0037s0074, Kaladp0891s0013, Kaladp0101s0108, Kaladp0048s0354, Kaladp0040s0663, Kaladp0068s0261, Kaladp0172s0031, Kaladp0515s0125, Kaladp0045s0051, Kaladp0032s0081, Kaladp0034s0055,
Kaladp0046s0197, Kaladp0033s0251, Kaladp0030s0136, Kaladp0060s0312, Kaladp0315s0001, Kaladp0016s0218, Kaladp0076s0056, Kaladp0068s0144, Kaladp0028s0029, Kaladp0047s0179, Kaladp0039s0628, Kaladp0067s0012, Kaladp0019s0062, Kaladp0024s0341, Kaladp0515s0185, Kaladp0095s0085, Kaladp0072s0060, Kaladp0051s0094, Kaladp0048s0023, Kaladp0058s0654, Kaladp0020s0018, Kaladp0048s0521, Kaladp0050s0158, Kaladp0011s0915, Kaladp0026s0146,
Kaladp0095s0722, Kaladp0082s0035, Kaladp0090s0034, Kaladp0033s0004, Kaladp0076s0266, Kaladp0011s0445, Kaladp0029s0059, Kaladp0048s0594, Kaladp0061s0051, Kaladp0056s0144, Kaladp1221s0029, Kaladp0081s0244, Kaladp0025s0027, Kaladp0043s0067, Kaladp0040s0629, Kaladp0024s0226

Regulon: Kaladp0054s0045 targets
